Complex: Predicted complex AVEN-CAPRIN1-CCDC124-DDX5 and others
Organism: Homo sapiens
Complex Portal accession: CPX-15882

Components:
- DDX5 (Probable ATP-dependent RNA helicase DDX5, UniProt P17844)
- CAPRIN1 (Caprin-1, UniProt Q14444)
- FOCAD (Focadhesin, UniProt Q5VW36)
- MTDH (Protein LYRIC, UniProt Q86UE4)
- CCDC124 (Coiled-coil domain-containing protein 124, UniProt Q96CT7)
- LSG1 (Large subunit GTPase 1 homolog, UniProt Q9H089)
- AVEN (Cell death regulator Aven, UniProt Q9NQS1)
- NOB1 (RNA-binding protein NOB1, UniProt Q9ULX3)

hu.MAP: huMAP3_05711.1
Evidence: machine learning method evidence used in automatic assertion (ECO:0008004)